Organism: Histoplasma capsulatum G186AR. Proteins placed by automatic annotation (unreviewed entries).

Member: pyridoxal 5'-phosphate synthase (glutamine hydrolyzing) (EC 4.3.3.6). Genes: HCBG_02092 (C0NDZ9)
  aldehydo-D-ribose 5-phosphate + D-glyceraldehyde 3-phosphate + L-glutamine = pyridoxal 5'-phosphate + L-glutamate + phosphate + 3 H2O + H(+) [RHEA:31507]

Pathway: pyridoxal 5'-phosphate biosynthesis (cofactor biosynthesis) in Histoplasma capsulatum G186AR.
